Phytohormone action > ethylene > perception and signal transduction
Davidia involucrata, MapMan bin assignment (PLAZA 5.0)

Identifier: 11.5.2
Parent bin: Phytohormone action > ethylene
Child terms with annotated genes: Phytohormone action > ethylene > perception and signal transduction > receptor protein (ETR/ERS) (8); Phytohormone action > ethylene > perception and signal transduction > receptor regulatory factor (RTE/RTH) (3); Phytohormone action > ethylene > perception and signal transduction > receptor regulatory factor (TRP1) (3); Phytohormone action > ethylene > perception and signal transduction > signal modulator (ARGOS) (1); Phytohormone action > ethylene > perception and signal transduction > signal transducer EIN2 kinase (CTR1) (2); Phytohormone action > ethylene > perception and signal transduction > signal transducer (EIN2) (2); Phytohormone action > ethylene > perception and signal transduction > EIN2-stabilizing factor (MHZ3) (1); Phytohormone action > ethylene > perception and signal transduction > signal transducer (EIN3/EIL) (5); Phytohormone action > ethylene > perception and signal transduction > EIN3-substrate-adaptor of SCF ubiquitin protein ligase complex (EBF) (4)

Phytohormone action > ethylene > perception and signal transduction > receptor protein (ETR/ERS) (8):
Dinv10042 Dinv14627 Dinv17050 Dinv29891 Dinv42994 Dinv43103 Dinv44654 Dinv44683

Phytohormone action > ethylene > perception and signal transduction > receptor regulatory factor (RTE/RTH) (3):
- Dinv23437
- Dinv27982
- Dinv40038

Phytohormone action > ethylene > perception and signal transduction > receptor regulatory factor (TRP1) (3):
Dinv41322, Dinv42798, Dinv43303

Phytohormone action > ethylene > perception and signal transduction > signal modulator (ARGOS) (1):
Dinv44693

Phytohormone action > ethylene > perception and signal transduction > signal transducer EIN2 kinase (CTR1) (2):
Dinv19827, Dinv20842

Phytohormone action > ethylene > perception and signal transduction > signal transducer (EIN2) (2):
Dinv35764, Dinv37294

Phytohormone action > ethylene > perception and signal transduction > EIN2-stabilizing factor (MHZ3) (1):
Dinv39406

Phytohormone action > ethylene > perception and signal transduction > signal transducer (EIN3/EIL) (5):
- Dinv10728
- Dinv10733
- Dinv09388
- Dinv25741
- Dinv08049

Phytohormone action > ethylene > perception and signal transduction > EIN3-substrate-adaptor of SCF ubiquitin protein ligase complex (EBF) (4):
- Dinv08656
- Dinv30141
- Dinv36515
- Dinv41502
